67826.48 (emmamglass/ProbioticsAndWomensHealth): Butanoate metabolism
Organism: Citrobacter sedlakii
9 reactions and 11 genes.
The model file names no subsystems; reactions are grouped by the subsystem or pathway that their identifiers have in BiGG, VMH, KEGG or MetaCyc, so a group may be only a fragment of its pathway.
Gene identifiers with a prefix, such as cbra:A6J81_10225, appear to be sequence matches in KEGG and can belong to other species.

1. (S,S)-Butane-2,3-diol:NAD+ oxidoreductase, EC 1.1.1.76
   (S,S)-2,3-Butanediol + NAD ⇌ NADH + H+ + ACTN  (cytosol)
   Genes: cbra:A6J81_10225

2. Acetoin:NAD+ oxidoreductase, EC 1.1.1.-, 1.1.1.304, 1.1.1.5
   ACTN + NAD ⇌ DTYL + NADH + H+  (cytosol)
   Genes: cbra:A6J81_10225

3. (R)-Acetoin:NAD+ oxidoreductase, EC 1.1.1.303
   (-)-acetoin + NAD ⇌ NADH + H+ + DTYL  (cytosol)
   Genes: cbra:A6J81_10225 or bxi:BK049_07225

4. (R,R)-Butane-2,3-diol:NAD+ oxidoreductase, EC 1.1.1.4
   BDOH + NAD ⇌ NADH + H+ + ACTN  (cytosol)
   Genes: cbra:A6J81_10225 or bxi:BK049_07225

5. butanal dehydrogenase, EC 1.2.1.10, 1.2.1.57, 1.2.1.87
   Butanal + NAD + CoA ⇌ NADH + H+ + Butyryl-CoA  (cytosol)
   Genes: cfar:CI104_14295 or cyo:CD187_18575

6. Butanoyl-CoA:acetate CoA-transferase, EC 2.8.3.8
   Butyryl-CoA + Acetate ⇌ Butyrate + Acetyl-CoA  (cytosol)
   Genes: cwe:CO701_06715 or caf:AL524_01245 or caf:AL524_01250 or caf:AL524_10975

7. RXN-8889, EC 2.8.3.-
   4-Hydroxybutanoate + Acetyl-CoA ⇌ 4-Hydroxybutyryl-CoA + Acetate  (cytosol)
   Genes: arf:AR1Y2_2846

8. (R)-Malate:NAD+ oxidoreductase (decarboxylating), EC 1.1.1.83
   D-Malate + NAD ⇌ NADH + CO2 + Pyruvate  (cytosol)
   Genes: cro:ROD_18421

9. 4-Hydroxybutanoate:NAD+ oxidoreductase, EC 1.1.1.61, 1.2.1.16
   NADH + H+ + 4-Oxobutanoate ⇌ NAD + 4-Hydroxybutanoate  (cytosol)
   Genes: cro:ROD_38791